Pathway: Bacterial invasion of epithelial cells - Limulus polyphemus (Atlantic horseshoe crab)
KEGG pathway lpol05100
Organism: Limulus polyphemus (Atlantic horseshoe crab) (Eukaryotes > Animals > other Arthropods > Chelicerates)
Derived from the reference map by orthology, which does not show that the pathway is active here.
Class: Human Diseases > Infectious disease: bacterial

Many pathogenic bacteria can invade phagocytic and non-phagocytic cells and colonize them intracellularly, then become disseminated to other cells. Invasive bacteria induce their own uptake by non-phagocytic host cells (e.g. epithelial cells) using two mechanisms referred to as zipper model and trigger model. Listeria, Staphylococcus, Streptococcus, and Yersinia are examples of bacteria that enter using the zipper model. These bacteria express proteins on their surfaces that interact with cellular receptors, initiating signalling cascades that result in close apposition of the cellular membrane around the entering bacteria. Shigella and Salmonella are the examples of bacteria entering cells using the trigger model. These bacteria use type III secretion systems to inject protein effectors that interact with the actin cytoskeleton.

## Interactions and regulation (reference wiring, genes placed by orthology)
- arm/106461368 [CTNNB1]/106465352 [CTNNB1] is linked to 106466305 [CTNNA]/106469295 [CTNNA]/alpha-Cat (relation type not given).
- Cbl/106465096 [CBL] ubiquitinates 106462282 [MET]/106467419 [MET].
- Cortactin/106469815 [CTTN] activates 106460622 [DNM1_3] group (106460622 [DNM1_3], 106460628 [DNM1_3], 106462365 [DNM1_3], 106464418 [DNM1_3], 106467200 [DNM1_3], 106474384 [DNM1_3]).
- mys group (mys, 106466382 [ITGB1], 106475564 [ITGB1], 106478316 [ITGB1]) activates Ilk.
- Ilk phosphorylates 106460085 [PXN] group (106460085 [PXN], 106461249 [PXN], 106461978 [PXN], 106469388 [PXN], 106474052 [PXN], 106478144 [PXN]).
- 106460085 [PXN] group activates 106458028 [ACTB_G1] group (106458028 [ACTB_G1], 106458470 [ACTB_G1], 106458621 [ACTB_G1], 106461112 [ACTB_G1], 106462016 [ACTB_G1], 106463139 [ACTB_G1], 106464742 [ACTB_G1], 106466814 [ACTB_G1], 106472357 [ACTB_G1], 106472359 [ACTB_G1], 106474132 [ACTB_G1], 106476490 [ACTB_G1], 106476934 [ACTB_G1]).
- 106465064 [PIK3R1_2_3] group (106465064 [PIK3R1_2_3], 106468174 [PIK3R1_2_3], 106475163 [PIK3R1_2_3], 106457135 [PIK3CA_B_D], 106461027 [PIK3CA_B_D], 106465590 [PIK3CA_B_D]) activates Cdc42.
- 106466192 [CRK] group (106466192 [CRK], 106468209 [CRK], 106472979 [CRK], 106475036 [CRK]) activates mbc.
- mbc activates Mtl group (Mtl, 106461111 [RAC1], 106461195 [RAC1], 106462013 [RAC1], 106463138 [RAC1], 106464207 [RAC1], 106464352 [RAC1], 106465873 [RAC1], 106476385 [RAC1]).
- Ced-12 activates mbc.
- Arp2 group (Arp2, Arp3, Arpc4, Arpc3A, Arpc2, 106459989 [ARPC5], 106463775 [ARPC5], 106461774 [ARPC1A_B], 106463140 [ARPC1A_B]) activates 106458028 [ACTB_G1] group.
- 106457770 [RHOA] group (106457770 [RHOA], 106464141 [RHOA], 106473036 [RHOA], 106474109 [RHOA], 106477462 [RHOA]) activates 106458028 [ACTB_G1] group.
- Vinc activates 106458028 [ACTB_G1] group.

## Genes
- 106461368: catenin beta-like isoform X2 [K02105]
- 106465352: catenin beta-like [K02105]
- arm (106467457): armadillo segment polarity protein-like isoform X1 [K02105]
- 106466305: catenin alpha-like isoform X1 [K05691]
- 106469295: catenin alpha-like [K05691]
- alpha-Cat (106470625): catenin alpha-like [K05691]
- 106462282: hepatocyte growth factor receptor-like [K05099; EC 2.7.10.1]
- 106467419: hepatocyte growth factor receptor-like [K05099; EC 2.7.10.1]
- 106465064: phosphatidylinositol 3-kinase regulatory subunit alpha-like isoform X1 [K02649]
- 106468174: phosphatidylinositol 3-kinase regulatory subunit gamma-like [K02649]
- 106475163: phosphatidylinositol 3-kinase regulatory subunit alpha-like isoform X1 [K02649]
- 106457135: phosphatidylinositol 4,5-bisphosphate 3-kinase catalytic subunit beta isoform-like [K00922; EC 2.7.1.153]
- 106461027: phosphatidylinositol 4,5-bisphosphate 3-kinase catalytic subunit alpha isoform-like [K00922; EC 2.7.1.153]
- 106465590: phosphatidylinositol 4,5-bisphosphate 3-kinase catalytic subunit beta isoform-like isoform X1 [K00922; EC 2.7.1.153]
- 106466192: adapter molecule Crk-like [K04438]
- 106468209: adapter molecule Crk-like isoform X1 [K04438]
- 106472979: adapter molecule Crk-like [K04438]
- 106475036: adapter molecule Crk-like isoform X1 [K04438]
- mbc (106468024): dedicator of cytokinesis protein 1-like [K13708]
- Cdc42 (106462657): cdc42 homolog [K04393]
- 106461111: ras-related C3 botulinum toxin substrate 1 [K04392]
- 106461195: ras-related protein ced-10-like [K04392]
- 106462013: ras-related protein Rac1-like [K04392]
- 106463138: ras-related protein Rac1 [K04392]
- 106464207: ras-related protein ced-10-like [K04392]
- 106464352: ras-related protein Rac1 [K04392]
- 106465873: ras-related protein ced-10-like [K04392]
- 106476385: ras-related C3 botulinum toxin substrate 1-like [K04392]
- Mtl (106478628): ras-related C3 botulinum toxin substrate 1-like [K04392]
- Arp2 (106459293): actin-related protein 2 isoform X2 [K17260]
- Arp3 (106458844): actin-related protein 3 [K18584]
- 106461774: actin-related protein 2/3 complex subunit 1A-like [K05757]
- 106463140: actin-related protein 2/3 complex subunit 1A-like [K05757]
- Arpc2 (106473319): actin-related protein 2/3 complex subunit 2-like [K05758]
- Arpc3A (106475550): LOW QUALITY PROTEIN: actin-related protein 2/3 complex subunit 3-like [K05756]
- Arpc4 (106474203): actin-related protein 2/3 complex subunit 4 isoform X1 [K05755]
- 106459989: actin-related protein 2/3 complex subunit 5-like [K05754]
- 106463775: actin-related protein 2/3 complex subunit 5-like isoform X1 [K05754]
- 106458028: actin, clone 403-like [K05692]
- 106458470: actin, cytoplasmic 1 [K05692]
- 106458621: actin, clone 403-like [K05692]
- 106461112: LOW QUALITY PROTEIN: actin-3-like [K05692]
- 106462016: actin-85C-like [K05692]
- 106463139: actin, clone 302-like [K05692]
- 106464742: actin-11 [K05692]
- 106466814: actin, acrosomal process isoform-like [K05692]
- 106472357: actin-3 [K05692]
- 106472359: actin, cytoplasmic 1-like [K05692]
- 106474132: actin-3 [K05692]
- 106476490: actin, cytoplasmic 1-like [K05692]
- 106476934: actin, acrosomal process isoform [K05692]
- 106464886: septin-1-like isoform X1 [K16942]
- 106469397: septin-1-like isoform X3 [K16942]
- 106468835: neuronal-specific septin-3-like [K16938]
- 106478451: neuronal-specific septin-3-like isoform X1 [K16938]
- 106463571: septin-2-like [K16939]
- 106475236: septin-2-like [K16939]
- 106477365: septin-2-like [K16939]
- Cbl (106459743): E3 ubiquitin-protein ligase CBL-like isoform X1 [K04707; EC 2.3.2.27]
- 106465096: E3 ubiquitin-protein ligase CBL-like [K04707; EC 2.3.2.27]
- 106460297: SHC-transforming protein 1-like isoform X1 [K06279]
- 106464620: SHC-transforming protein 1-like isoform X1 [K06279]
- 106465580: SHC-transforming protein 1-like isoform X1 [K06279]
- 106460622: dynamin-1-like [K01528; EC 3.6.5.5]
- 106460628: dynamin-1-like [K01528; EC 3.6.5.5]
- 106462365: dynamin-1-like [K01528; EC 3.6.5.5]
- 106464418: dynamin-like isoform X1 [K01528; EC 3.6.5.5]
- 106467200: dynamin-1-like [K01528; EC 3.6.5.5]
- 106474384: dynamin-1-like [K01528; EC 3.6.5.5]
- 106471073: clathrin light chain B-like isoform X2 [K04644]
- 106471139: clathrin light chain-like isoform X2 [K04644]
- 106461341: clathrin heavy chain 1-like [K04646]
- 106465683: clathrin heavy chain 1-like [K04646]
- 106469623: clathrin heavy chain 1-like [K04646]
- 106462026: caveolin-1-like [K06278]
- 106470951: caveolin-1-like [K06278]
- 111088927: caveolin-1-like [K06278]
- 106469815: src substrate cortactin-like [K06106]
- Cortactin (106471688): src substrate cortactin-like [K06106]
- 106459183: LOW QUALITY PROTEIN: focal adhesion kinase 1-like [K05725; EC 2.7.10.2]
- 106460085: paxillin-like isoform X1 [K05760]
- 106461249: paxillin-like [K05760]
- 106461978: paxillin-like [K05760]
- 106469388: leupaxin-like [K05760]
- 106474052: paxillin-like [K05760]
- 106478144: leupaxin-like isoform X1 [K05760]
- 106466382: integrin beta-PS-like [K05719]
- mys (106471539): integrin beta-PS-like [K05719]
- 106475564: integrin beta-PS-like [K05719]
- 106478316: integrin beta-PS-like [K05719]
- Ilk (106478122): integrin-linked protein kinase-like [K06272; EC 2.7.11.1]
- PolZ2 (106468018): mitotic spindle assembly checkpoint protein MAD2B-like isoform X1 [K13728]
- Ced-12 (106469887): engulfment and cell motility protein 1-like [K12366]
- 106457770: ras-like GTP-binding protein Rho1 isoform X2 [K04513]
- 106464141: ras-like GTP-binding protein Rho1 [K04513]
- 106473036: ras-like GTP-binding protein Rho1 [K04513]
- 106474109: ras-like GTP-binding protein RHO [K04513]
- 106477462: ras-like GTP-binding protein Rho1 [K04513]
- Vinc (106461137): vinculin-like isoform X1 [K05700]
